A KEGG organism pathway
Organism: Acinetobacter wuhouensis (Prokaryotes > Bacteria > other Gammaproteobacteria > Acinetobacter)
Projected from a reference pathway through KEGG orthologs, so not all of it need apply to this organism.

[Reaction sequence 1 (genes listed for only part of it)]
1) GTP => Formamidopyrimidine nucleoside triphosphate. GTP + H2O <=> Formamidopyrimidine nucleoside triphosphate (R00428, EC 3.5.4.16). Catalysed by GTP cyclohydrolase IA: folE (BEN71_07710).
2) Formamidopyrimidine nucleoside triphosphate => 2,5-Diaminopyrimidine nucleoside triphosphate. Formamidopyrimidine nucleoside triphosphate + H2O <=> 2,5-Diaminopyrimidine nucleoside triphosphate + Formate (R05046, EC 3.5.4.16). Catalysed by GTP cyclohydrolase IA: folE.
3) 2,5-Diaminopyrimidine nucleoside triphosphate <=> 2,5-Diamino-6-(5'-triphosphoryl-3',4'-trihydroxy-2'-oxopentyl)-amino-4-oxopyrimidine (R05048, EC 3.5.4.16). Catalysed by GTP cyclohydrolase IA: folE.
4) 2,5-Diamino-6-(5'-triphosphoryl-3',4'-trihydroxy-2'-oxopentyl)-amino-4-oxopyrimidine => 7,8-Dihydroneopterin 3'-triphosphate. 7,8-Dihydroneopterin 3'-triphosphate + H2O <=> 2,5-Diamino-6-(5'-triphosphoryl-3',4'-trihydroxy-2'-oxopentyl)-amino-4-oxopyrimidine (R04639, EC 3.5.4.16). Catalysed by GTP cyclohydrolase IA: folE.
5) 7,8-Dihydroneopterin 3'-triphosphate => Dihydroneopterin phosphate. Reaction R04638. No gene is listed for this step.
6) Dihydroneopterin phosphate => 7,8-Dihydroneopterin. Reaction R04621. No gene is listed for this step.
* Alternative to steps 5-6: 7,8-Dihydroneopterin 3'-triphosphate => 7,8-Dihydroneopterin. 7,8-Dihydroneopterin 3'-triphosphate + 3 H2O <=> 7,8-Dihydroneopterin + 3 Orthophosphate (R04620, EC 3.1.3.1). Catalysed by alkaline phosphatase: BEN71_05905, BEN71_05910; alkaline phosphatase D: BEN71_05380.
7) 7,8-Dihydroneopterin => 6-(Hydroxymethyl)-7,8-dihydropterin. 7,8-Dihydroneopterin <=> Glycolaldehyde + 6-(Hydroxymethyl)-7,8-dihydropterin (R03504, EC 4.1.2.25). Catalysed by 7,8-dihydroneopterin aldolase/epimerase/oxygenase: folB (BEN71_12100).
8) 6-(Hydroxymethyl)-7,8-dihydropterin => 6-Hydroxymethyl-7,8-dihydropterin diphosphate. ATP + 6-(Hydroxymethyl)-7,8-dihydropterin <=> AMP + 6-Hydroxymethyl-7,8-dihydropterin diphosphate (R03503, EC 2.7.6.3). Catalysed by 2-amino-4-hydroxy-6-hydroxymethyldihydropteridine diphosphokinase: BEN71_12095, folK (BEN71_15975).
9) From the product of step 7: 6-(Hydroxymethyl)-7,8-dihydropterin => Dihydropteroate. 6-(Hydroxymethyl)-7,8-dihydropterin + 4-Aminobenzoate <=> Dihydropteroate + H2O (R03066, EC 2.5.1.15). Catalysed by dihydropteroate synthase: folP (BEN71_13745); dihydropteroate synthase type 2: sul2 (BEN71_00450).
10) From the product of step 8: 6-Hydroxymethyl-7,8-dihydropterin diphosphate => Dihydropteroate. 6-Hydroxymethyl-7,8-dihydropterin diphosphate + 4-Aminobenzoate <=> Diphosphate + Dihydropteroate (R03067, EC 2.5.1.15). Catalysed by dihydropteroate synthase: folP; dihydropteroate synthase type 2: sul2.
11) Dihydropteroate => Dihydrofolate. ATP + Dihydropteroate + L-Glutamate <=> ADP + Orthophosphate + Dihydrofolate (R02237, EC 6.3.2.12, 6.3.2.17). Catalysed by dihydrofolate synthase / folylpolyglutamate synthase: BEN71_15360.
12) Dihydrofolate <=> Tetrahydrofolate. Tetrahydrofolate + NAD+ <=> Dihydrofolate + NADH + H+ (R00936, EC 1.5.1.3). Catalysed by dihydrofolate reductase: BEN71_03320. Alternatively: Tetrahydrofolate + NADP+ <=> Dihydrofolate + NADPH + H+ (R00939, EC 1.5.1.3). Catalysed by dihydrofolate reductase: BEN71_03320.

[Reaction sequence 2]
1) GTP => Formamidopyrimidine nucleoside triphosphate. Reaction R00428 (folE), as in step 1 of reaction sequence 1.
2) Formamidopyrimidine nucleoside triphosphate => 2,5-Diaminopyrimidine nucleoside triphosphate. Reaction R05046 (folE), as in step 2 of reaction sequence 1.
3) 2,5-Diaminopyrimidine nucleoside triphosphate => 2,5-Diamino-6-(5'-triphosphoryl-3',4'-trihydroxy-2'-oxopentyl)-amino-4-oxopyrimidine. Reaction R05048 (folE), as in step 3 of reaction sequence 1.
4) 2,5-Diamino-6-(5'-triphosphoryl-3',4'-trihydroxy-2'-oxopentyl)-amino-4-oxopyrimidine => 7,8-Dihydroneopterin 3'-triphosphate. Reaction R04639 (folE), as in step 4 of reaction sequence 1.
5) 7,8-Dihydroneopterin 3'-triphosphate => 6-Carboxy-5,6,7,8-tetrahydropterin. 7,8-Dihydroneopterin 3'-triphosphate + H2O <=> 6-Carboxy-5,6,7,8-tetrahydropterin + Acetaldehyde + Triphosphate (R09959, EC 4.1.2.50). Catalysed by 6-pyruvoyltetrahydropterin/6-carboxytetrahydropterin synthase: BEN71_11515.
6) 6-Carboxy-5,6,7,8-tetrahydropterin => 7-Carboxy-7-carbaguanine. 6-Carboxy-5,6,7,8-tetrahydropterin <=> 7-Carboxy-7-carbaguanine + Ammonia (R10002, EC 4.3.99.3). Catalysed by 7-carboxy-7-deazaguanine synthase: queE (BEN71_13375).
7) 7-Carboxy-7-carbaguanine => 7-Cyano-7-carbaguanine. 2 ATP + Ammonia + 7-Carboxy-7-carbaguanine <=> 2 AMP + 2 Diphosphate + 7-Cyano-7-carbaguanine (R09978, EC 6.3.4.20). Catalysed by 7-cyano-7-deazaguanine synthase: queC (BEN71_13380).
8) 7-Cyano-7-carbaguanine => 7-Aminomethyl-7-carbaguanine. 7-Aminomethyl-7-carbaguanine + 2 NADP+ <=> 7-Cyano-7-carbaguanine + 2 NADPH + 2 H+ (R07605, EC 1.7.1.13). Catalysed by 7-cyano-7-deazaguanine reductase: queF (BEN71_06595).

[Reaction sequence 3 (genes listed for only part of it)]
1) GTP => (8S)-3',8-Cyclo-7,8-dihydroguanosine 5'-triphosphate. GTP + S-Adenosyl-L-methionine + Reduced acceptor <=> (8S)-3',8-Cyclo-7,8-dihydroguanosine 5'-triphosphate + 5'-Deoxyadenosine + L-Methionine + Acceptor (R09394, EC 4.1.99.22). Catalysed by GTP 3',8-cyclase: moaA (BEN71_06710).
2) (8S)-3',8-Cyclo-7,8-dihydroguanosine 5'-triphosphate => Precursor Z. (8S)-3',8-Cyclo-7,8-dihydroguanosine 5'-triphosphate + H2O <=> Precursor Z + Diphosphate (R11372, EC 4.6.1.17). Catalysed by cyclic pyranopterin monophosphate synthase: BEN71_06725.
3) Precursor Z => Molybdopterin. Precursor Z + 2 Thiocarboxy-[sulfur-carrier protein] <=> Molybdopterin + 2 Sulfur-carrier protein (R09395, EC 2.8.1.12). Catalysed by molybdopterin synthase catalytic subunit: BEN71_06720.
4) Molybdopterin => Adenylated molybdopterin. Reaction R09726. No gene is listed for this step.
5) Adenylated molybdopterin => Molybdoenzyme molybdenum cofactor. Adenylated molybdopterin + Molybdate <=> Molybdoenzyme molybdenum cofactor + AMP + H2O (R09735, EC 2.10.1.1). Catalysed by molybdopterin molybdotransferase: BEN71_06730.

[Further reactions]
* GTP => 2,5-Diamino-6-(5-phospho-D-ribosylamino)pyrimidin-4(3H)-one. GTP + 4 H2O <=> Formate + 2,5-Diamino-6-(5-phospho-D-ribosylamino)pyrimidin-4(3H)-one + 2 Orthophosphate (R00425, EC 3.5.4.25). Catalysed by GTP cyclohydrolase II: ribA (BEN71_16800); 3,4-dihydroxy 2-butanone 4-phosphate synthase / GTP cyclohydrolase II: BEN71_01090.
* 7,8-Dihydroneopterin 3'-triphosphate => 6-Pyruvoyltetrahydropterin. 7,8-Dihydroneopterin 3'-triphosphate <=> 6-Pyruvoyltetrahydropterin + Triphosphate (R04286, EC 4.2.3.12). Catalysed by 6-pyruvoyltetrahydropterin/6-carboxytetrahydropterin synthase: BEN71_11515.
* 7,8-Dihydroneopterin => 7,8-Dihydroxanthopterin. 7,8-Dihydroneopterin + Oxygen <=> 7,8-Dihydroxanthopterin + Formate + Glycolaldehyde (R11037, EC 1.13.11.81). Catalysed by 7,8-dihydroneopterin aldolase/epimerase/oxygenase: folB.
* 7,8-Dihydroneopterin <=> 7,8-Dihydromonapterin (R11073, EC 5.1.99.8). Catalysed by 7,8-dihydroneopterin aldolase/epimerase/oxygenase: folB.
* Dihydrofolate <=> Folate. Dihydrofolate + NAD+ <=> Folate + NADH + H+ (R02235, EC 1.5.1.3). Catalysed by dihydrofolate reductase: BEN71_03320.
* Folate => Tetrahydrofolate. Tetrahydrofolate + 2 NAD+ <=> Folate + 2 NADH + 2 H+ (R00937, EC 1.5.1.3). Catalysed by dihydrofolate reductase: BEN71_03320.
* Tetrahydrofolate <=> THF-L-glutamate. ATP + Tetrahydrofolate + L-Glutamate <=> ADP + Orthophosphate + THF-L-glutamate (R00942, EC 6.3.2.17). Catalysed by dihydrofolate synthase / folylpolyglutamate synthase: BEN71_15360.
* Folate => Tetrahydrofolate. Tetrahydrofolate + 2 NADP+ <=> Folate + 2 NADPH + 2 H+ (R00940, EC 1.5.1.3). Catalysed by dihydrofolate reductase: BEN71_03320.
* Dihydrofolate <=> Folate. Dihydrofolate + NADP+ <=> Folate + NADPH + H+ (R02236, EC 1.5.1.3). Catalysed by dihydrofolate reductase: BEN71_03320.
* 7,8-Dihydrobiopterin => Tetrahydrobiopterin. Tetrahydrobiopterin + NADP+ <=> 7,8-Dihydrobiopterin + NADPH + H+ (R11765, EC 1.5.1.3). Catalysed by dihydrofolate reductase: BEN71_03320.
* Molybdoenzyme molybdenum cofactor => Guanylyl molybdenum cofactor. Molybdoenzyme molybdenum cofactor + GTP <=> Guanylyl molybdenum cofactor + Diphosphate (R11581, EC 2.7.7.77). Catalysed by molybdenum cofactor guanylyltransferase: BEN71_06705.
* Chorismate => 4-Amino-4-deoxychorismate. Chorismate + L-Glutamine <=> 4-Amino-4-deoxychorismate + L-Glutamate (R01716, EC 2.6.1.85). Catalysed by para-aminobenzoate synthetase component I: BEN71_04650.
* 4-Amino-4-deoxychorismate => 4-Aminobenzoate. 4-Amino-4-deoxychorismate <=> 4-Aminobenzoate + Pyruvate (R05553, EC 4.1.3.38). Catalysed by 4-amino-4-deoxychorismate lyase: pabC (BEN71_13325).
* THF-polyglutamate <=> THF-polyglutamate. ATP + THF-polyglutamate(n) + L-Glutamate <=> ADP + Orthophosphate + THF-polyglutamate(n+1) (R04241, EC 6.3.2.17). Catalysed by dihydrofolate synthase / folylpolyglutamate synthase: BEN71_15360.

This pathway is Folate biosynthesis - Acinetobacter wuhouensis.
KEGG pathway awu00790
Class: Metabolism > Metabolism of cofactors and vitamins

[Modules complete in this genome]
* Tetrahydrofolate biosynthesis, GTP => THF (M00126)
* PreQ1 biosynthesis, GTP => 7-Aminomethyl-7-deazaguanine (M00988)
